Organism: Galdieria sulphuraria
Source: MapMan bin assignment (Mercator4 X4, Ensembl Plants 39)

Genes assigned to this bin (1):
- Gasu_31720 (vacuolar iron transporter 1)

MapMan bin: Solute transport > carrier-mediated transport > VIT family > metal cation transporter (VIT-type)
Identifier: 24.2.12.1
Parent bin: Solute transport > carrier-mediated transport > VIT family
